Organism: Venturia nashicola. Proteins placed by automatic annotation (unreviewed entries).

Member: molybdopterin synthase sulfurtransferase (EC 2.8.1.11); molybdopterin-synthase adenylyltransferase (EC 2.7.7.80). Genes: uba4 (E6O75_ATG01397, A0A4Z1PGV4)
  [molybdopterin-synthase sulfur-carrier protein]-C-terminal Gly-Gly-AMP + S-sulfanyl-L-cysteinyl-[cysteine desulfurase] + AH2 = [molybdopterin-synthase sulfur-carrier protein]-C-terminal-Gly-aminoethanethioate + L-cysteinyl-[cysteine desulfurase] + A + AMP + 2 H(+) [RHEA:48612]
  [molybdopterin-synthase sulfur-carrier protein]-C-terminal Gly-Gly + ATP + H(+) = [molybdopterin-synthase sulfur-carrier protein]-C-terminal Gly-Gly-AMP + diphosphate [RHEA:43616]
Member: tRNA carboxymethyluridine synthase (EC 2.3.1.311). Genes: E6O75_ATG08972 (A0A4Z1NWU3)
  uridine(34) in tRNA + acetyl-CoA + S-adenosyl-L-methionine + H2O = 5-(carboxymethyl)uridine(34) in tRNA + 5'-deoxyadenosine + L-methionine + CoA + 2 H(+) [RHEA:61020]
Other members. Genes: NCS2 (E6O75_ATG06259, A0A4Z1NZT3), E6O75_ATG01704 (A0A4Z1P0M6), NCS6 (E6O75_ATG08379, A0A4Z1P140), E6O75_ATG06581 (A0A4Z1P3G2), E6O75_ATG07465 (A0A4Z1P6L5), URM1 (E6O75_ATG06580, A0A4Z1P8P3), E6O75_ATG03558 (A0A4Z1PAM1), E6O75_ATG00570 (A0A4Z1PFT1)

Pathway: 5-methoxycarbonylmethyl-2-thiouridine-tRNA biosynthesis (trna modification) in Venturia nashicola.
